XMP biosynthesis via de novo pathway in Bartonella schoenbuchensis m07a

Class: Purine metabolism. Proteins placed by automatic annotation (unreviewed entries).

Sub-pathway: XMP from IMP
Step 1 of 1: IMP dehydrogenase (EC 1.1.1.205). Genes: guaB (m07a_02680, N6UFS1)
  IMP + NAD(+) + H2O = XMP + NADH + H(+) [RHEA:11708]
